Chromatin organisation > nucleosome remodeling > other chromatin remodeling activities > SMARCAL1-like group
Oryza sativa Japonica Group, MapMan bin assignment (MapMan store resource 541)

Identifier: 12.4.8.4
Parent bin: Chromatin organisation > nucleosome remodeling > other chromatin remodeling activities
Child terms with annotated genes: Chromatin organisation > nucleosome remodeling > other chromatin remodeling activities > SMARCAL1-like group > chromatin remodeling factor (SMARCAL1) (2)

Chromatin organisation > nucleosome remodeling > other chromatin remodeling activities > SMARCAL1-like group > chromatin remodeling factor (SMARCAL1) (2):
LOC4343803, LOC4344031
